Organism: Exiguobacterium sibiricum 255-15, genome GCF_000019905.1 (Bacilli); 39 of 67 orthologous groups of one pathway present.

- DusA, tRNA-dihydrouridine synthase (COG0042; EC 1.3.1.91): EXIG_RS00445 (WP_041261775.1, 331 aa), EXIG_RS15310 (WP_012371870.1, 331 aa)
  (1) 5,6-dihydrouridine(20) in tRNA + NADP(+) = uridine(20) in tRNA + NADPH + H(+). (2) 5,6-dihydrouridine(20) in tRNA + NAD(+) = uridine(20) in tRNA + NADH + H(+)
- MiaA, tRNA A37 N6-isopentenylltransferase MiaA (COG0324; EC 2.5.1.75): EXIG_RS05710 (WP_012369980.1, 312 aa)
  adenosine(37) in tRNA + dimethylallyl diphosphate = N(6)-dimethylallyladenosine(37) in tRNA + diphosphate
- MiaB, tRNA A37 methylthiotransferase MiaB (COG0621; EC 2.8.4.3): EXIG_RS04255 (WP_012369690.1, 444 aa)
  N(6)-dimethylallyladenosine(37) in tRNA + (sulfur carrier)-SH + AH2 + 2 S-adenosyl-L-methionine = 2-methylsulfanyl-N(6)-dimethylallyladenosine(37) in tRNA + (sulfur carrier)-H + 5'-deoxyadenosine + L-methionine + A + S-adenosyl-L-homocysteine + 2 H(+)
- TsaB, tRNA A37 threonylcarbamoyladenosine modification protein TsaB (COG1214): EXIG_RS14205 (WP_012371662.1, 217 aa)
- TsaC, tRNA A37 threonylcarbamoyladenosine synthetase subunit TsaC/SUA5/YrdC (COG0009; EC 2.7.7.87): EXIG_RS13700 (WP_012371561.1, 332 aa)
  L-threonine + hydrogencarbonate + ATP = L-threonylcarbamoyladenylate + diphosphate + H2O
- TsaD, tRNA A37 threonylcarbamoyltransferase TsaD (COG0533; EC 2.3.1.234): EXIG_RS14195 (WP_012371660.1, 335 aa)
  L-threonylcarbamoyladenylate + adenosine(37) in tRNA = N(6)-L-threonylcarbamoyladenosine(37) in tRNA + AMP + H(+)
- TsaE, tRNA A37 threonylcarbamoyladenosine biosynthesis protein TsaE (COG0802): EXIG_RS14210 (WP_012371663.1, 148 aa)
- TcdA, tRNA A37 threonylcarbamoyladenosine dehydratase (COG1179): EXIG_RS10645 (WP_012370951.1, 254 aa)
- TrmB, tRNA G46 N7-methylase TrmB (COG0220; EC 2.1.1.33): EXIG_RS11530 (WP_012371129.1, 213 aa)
  guanosine(46) in tRNA + S-adenosyl-L-methionine = N(7)-methylguanosine(46) in tRNA + S-adenosyl-L-homocysteine
- TrmD, tRNA G37 N-methylase TrmD (COG0336; EC 2.1.1.228): EXIG_RS09740 (WP_012370768.1, 242 aa)
  guanosine(37) in tRNA + S-adenosyl-L-methionine = N(1)-methylguanosine(37) in tRNA + S-adenosyl-L-homocysteine + H(+)
- MnmA, tRNA U34 2-thiouridine synthase MnmA/TrmU, contains the PP-loop ATPase domain (COG0482; EC 2.8.1.13): EXIG_RS10625 (WP_012370947.1, 374 aa)
  S-sulfanyl-L-cysteinyl-[protein] + uridine(34) in tRNA + AH2 + ATP = 2-thiouridine(34) in tRNA + L-cysteinyl-[protein] + A + AMP + diphosphate + H(+)
- MnmE, tRNA U34 5-carboxymethylaminomethyl modifying GTPase MnmE/TrmE (COG0486): EXIG_RS15485 (WP_200859042.1, 459 aa)
- MnmG, tRNA U34 5-carboxymethylaminomethyl modifying enzyme MnmG/GidA (COG0445): EXIG_RS15480 (WP_012371906.1, 628 aa)
- PcnB, tRNA nucleotidyltransferase/poly(A) polymerase (COG0617; EC 2.7.7.72): EXIG_RS09155 (WP_041261641.1, 381 aa)
  a tRNA precursor + 2 CTP + ATP = a tRNA with a 3' CCA end + 3 diphosphate
- QueA, S-adenosylmethionine:tRNA-ribosyltransferase-isomerase (queuine synthetase) (COG0809; EC 2.4.99.17): EXIG_RS10705 (WP_012370965.1, 347 aa)
  7-aminomethyl-7-carbaguanosine(34) in tRNA + S-adenosyl-L-methionine = epoxyqueuosine(34) in tRNA + adenine + L-methionine + 2 H(+)
- QueC, 7-cyano-7-deazaguanine synthase (queuosine biosynthesis) (COG0603; EC 6.3.4.20): EXIG_RS14795 (WP_012371767.1, 218 aa)
  7-carboxy-7-carbaguanine + NH4(+) + 2 ATP = 7-cyano-7-carbaguanine + 2 AMP + 2 diphosphate + 2 H(+)
- QueD, 6-pyruvoyl-tetrahydropterin synthase (COG0720; EC 4.1.2.50): EXIG_RS14800 (WP_012371768.1, 151 aa)
  7,8-dihydroneopterin 3'-triphosphate + H2O = 6-carboxy-5,6,7,8-tetrahydropterin + triphosphate + acetaldehyde + 2 H(+)
- QueE, 7-carboxy-7-deazaguanine synthase NrdG/QueE (COG0602; EC:4.3.99.3): EXIG_RS05580 (WP_012369954.1, 152 aa), EXIG_RS14805 (WP_012371769.1, 238 aa)
  6-carboxy-5,6,7,8-tetrahydropterin + H(+) = 7-carboxy-7-carbaguanine + NH4(+)
- QueFC, NADPH-dependent 7-cyano-7-deazaguanine reductase QueF, C-terminal domain (COG0780; EC 1.7.1.13): EXIG_RS14810 (WP_012371770.1, 162 aa)
  7-aminomethyl-7-carbaguanine + 2 NADP(+) = 7-cyano-7-carbaguanine + 2 NADPH + 3 H(+)
- QueG, Epoxyqueuosine reductase QueG (queuosine biosynthesis) (COG1600; EC 1.17.99.6): EXIG_RS03645 (WP_012369567.1, 381 aa)
  epoxyqueuosine(34) in tRNA + AH2 = queuosine(34) in tRNA + A + H2O
- SpoU, tRNA G18 (ribose-2'-O)-methylase SpoU (COG0566; EC 2.1.1.34): EXIG_RS00575 (WP_012368990.1, 254 aa), EXIG_RS11155 (WP_012371054.1, 251 aa)
  guanosine(18) in tRNA + S-adenosyl-L-methionine = 2'-O-methylguanosine(18) in tRNA + S-adenosyl-L-homocysteine + H(+)
- TadA, tRNA(Arg) A34 adenosine deaminase TadA (COG0590; EC 3.5.4.33): EXIG_RS00115 (WP_041261387.1, 168 aa)
  adenosine(34) in tRNA + H2O + H(+) = inosine(34) in tRNA + NH4(+)
- RluF, tRNA(Tyr)-35 pseudouridylate synthase RluF (COG1187): EXIG_RS04260 (WP_012369691.1, 231 aa), EXIG_RS05385 (WP_012369915.1, 253 aa), EXIG_RS11585 (WP_012371140.1, 239 aa)
- Tgt, Queuine/archaeosine tRNA-ribosyltransferase (COG0343; EC 2.4.2.29): EXIG_RS10700 (WP_012370964.1, 381 aa)
  7-aminomethyl-7-carbaguanine + guanosine(34) in tRNA = 7-aminomethyl-7-carbaguanosine(34) in tRNA + guanine
- TilS, tRNA(Ile)-lysidine synthase TilS/MesJ or tRNA-C32 2-thiocytidine synthase TtcA (COG0037; EC 6.3.4.19;EC 2.8.1.-): EXIG_RS00380 (WP_012368963.1, 414 aa)
  cytidine(34) in tRNA(Ile2) + L-lysine + ATP = lysidine(34) in tRNA(Ile2) + AMP + diphosphate + H(+)
- TmcAL, tRNA(Met) C34-N4-acetylcytidine synthase TmcAL (COG1323; EC 6.3.4.-): EXIG_RS10110 (WP_012370843.1, 383 aa)
- Trm4, tRNA-C34 or C48 C5-methylase Trm4/Trm9 (COG0144; EC:2.1.1.229;EC 2.1.1.-): EXIG_RS09870 (WP_012370795.1, 446 aa)
  5-(carboxymethyl)uridine(34) in tRNA + S-adenosyl-L-methionine = 5-(2-methoxy-2-oxoethyl)uridine(34) in tRNA + S-adenosyl-L-homocysteine
- TrmA, tRNA/tmRNA/rRNA uracil-C5-methylase, TrmA/RlmC/RlmD family (COG2265; EC 2.1.1.35;EC 2.1.1.189;EC 2.1.1.190): EXIG_RS03445 (WP_012369545.1, 461 aa), EXIG_RS12760 (WP_012371372.1, 454 aa)
  uridine(54) in tRNA + S-adenosyl-L-methionine = 5-methyluridine(54) in tRNA + S-adenosyl-L-homocysteine + H(+); uridine(747) in 23S rRNA + S-adenosyl-L-methionine = 5-methyluridine(747) in 23S rRNA + S-adenosyl-L-homocysteine + H(+); uridine(1939) in 23S rRNA + S-adenosyl-L-methionine = 5-methyluridine(1939) in 23S rRNA + S-adenosyl-L-homocysteine + H(+)
- TrmFO, Folate-dependent tRNA-U54 methylase TrmFO/GidA (COG1206; EC 2.1.1.74): EXIG_RS09685 (WP_012370757.1, 434 aa)
  (1) uridine(54) in tRNA + (6R)-5,10-methylene-5,6,7,8-tetrahydrofolate + NADH + H(+) = 5-methyluridine(54) in tRNA + (6S)-5,6,7,8-tetrahydrofolate + NAD(+). (2) uridine(54) in tRNA + (6R)-5,10-methylene-5,6,7,8-tetrahydrofolate + NADPH + H(+) = 5-methyluridine(54) in tRNA + (6S)-5,6,7,8-tetrahydrofolate + NADP(+)
- CmoB, tRNA-U34 carboxymethyltransferase CmoB (COG0500; EC 2.5.1.-): EXIG_RS05020 (WP_012369841.1, 394 aa)
- CmoM, tRNA-U34 5-carboxymethoxyuridine methylase CmoM (COG2227; EC:2.1.1.-): EXIG_RS04330 (WP_012369706.1, 334 aa)
- TapT, tRNA-U47 aminocarboxypropyltransferase TapT (COG1187; EC:2.5.1.25): EXIG_RS04260 (WP_012369691.1, 231 aa), EXIG_RS05385 (WP_012369915.1, 253 aa), EXIG_RS11585 (WP_012371140.1, 239 aa)
  a uridine in tRNA + S-adenosyl-L-methionine = a 3-[(3S)-3-amino-3-carboxypropyl]uridine in tRNA + S-methyl-5'-thioadenosine + H(+)
- TrmK, tRNA-A22 N1-methylase (COG2384; EC 2.1.1.217): EXIG_RS04495 (WP_012369738.1, 238 aa)
  adenosine(22) in tRNA + S-adenosyl-L-methionine = N(1)-methyladenosine(22) in tRNA + S-adenosyl-L-homocysteine + H(+)
- TrmL, tRNA(Leu) C34 or U34 (ribose-2'-O)-methylase TrmL, contains SPOUT domain (COG0219; EC 2.1.1.207): EXIG_RS03655 (WP_012369569.1, 157 aa)
  (1) cytidine(34) in tRNA + S-adenosyl-L-methionine = 2'-O-methylcytidine(34) in tRNA + S-adenosyl-L-homocysteine + H(+). (2) 5-carboxymethylaminomethyluridine(34) in tRNA(Leu) + S-adenosyl-L-methionine = 5-carboxymethylaminomethyl-2'-O-methyluridine(34) in tRNA(Leu) + S-adenosyl-L-homocysteine + H(+)
- TrmN6, tRNA1(Val) A37 N6-methylase TrmN6 (COG4123; EC 2.1.1.223): EXIG_RS00260 (WP_012368941.1, 245 aa), EXIG_RS08925 (WP_012370604.1, 265 aa)
  adenosine(37) in tRNA1(Val) + S-adenosyl-L-methionine = N(6)-methyladenosine(37) in tRNA1(Val) + S-adenosyl-L-homocysteine + H(+)
- TrmR, tRNA 5-hydroxyU34 O-methylase TrmR/YrrM (COG4122; EC 2.1.1.-): EXIG_RS10575 (WP_012370937.1, 213 aa)
- Trm14, tRNA-G6 N2-methylase Trm14 (COG0116; EC 2.1.1.256): EXIG_RS06585 (WP_012370152.1, 381 aa)
  guanosine(6) in tRNA + S-adenosyl-L-methionine = N(2)-methylguanosine(6) in tRNA + S-adenosyl-L-homocysteine + H(+)
- TruA, tRNA-U38,U39,U40 pseudouridine synthase TruA (COG0101; EC 5.4.99.12): EXIG_RS00830 (WP_012369040.1, 249 aa)
  uridine(38/39/40) in tRNA = pseudouridine(38/39/40) in tRNA
- TruB, tRNA-U55 pseudouridine synthase TruB (COG0130; EC 5.4.99.25): EXIG_RS09425 (WP_012370705.1, 302 aa)
  uridine(55) in tRNA = pseudouridine(55) in tRNA
Not found in this genome: MiaE (COG4445), Bud32 (COG3642), Pcc1 (COG2892), Trm11 (COG1041), MnmC (COG4121), CCA1 (COG1746), Cgi121 (COG1617), Gcd14 (COG2519), Pus10 (COG1258), SEN2 (COG1676), SelU (COG2603), Tan1 (COG1818), Thg1 (COG4021), TiaS (COG1571), TmcA (COG1444), Trl1 (COG5324), Trm5 (COG2520), Trm7 (COG0293), TrmJ (COG0565), Dcm (COG0270), TrmO (COG1720), TrmY (COG1901), Trm1 (COG1867), Trm10 (COG2419), TruD (COG0585), Tyw1 (COG0731), Tyw3 (COG1590),  (COG2117)

Pathway or system: tRNA modification.
